Transport in Mycoplasma agassizii ATCC 700616
Subsystem of EMBL GEMs Mycoplasma agassizii ATCC 700616, a genome-scale metabolic model of Mycoplasma agassizii ATCC 700616. It holds 52 reactions and 21 genes.
The model file names no subsystems; reactions are grouped by the subsystem or pathway that their identifiers have in BiGG, VMH, KEGG or MetaCyc, so a group may be only a fragment of its pathway.

reaction | equation | compartment | EC | gene rule | PMID
3  AMP transport inout via proton symport | 3'-AMP [extracellular space] + H+ [extracellular space] <-> H+ [cytosol] + 3'-AMP [cytosol] | several | - | - | -
4 aminobenzoate extracellular to cytosol | 4-Aminobenzoate [extracellular space] <-> 4-Aminobenzoate [cytosol] | several | - | - | -
Calcium efflux  via ABC system | ATP [cytosol] + Calcium [cytosol] + H2O [cytosol] -> ADP [cytosol] + H+ [cytosol] + Phosphate [cytosol] + Calcium [extracellular space] | several | 3.6.3, 3.6.3.8 | WP_084232714.1 | -
Choline sulfate transport in via ABC system | ATP [cytosol] + H2O [cytosol] + Choline sulfate [extracellular space] -> ADP [cytosol] + H+ [cytosol] + Phosphate [cytosol] + Choline sulfate [cytosol] | several | - | - | -
Chloride transport via proton antiport (2:1) (periplasm) | H+ [cytosol] + 2 Chloride [extracellular space] <-> 2 Chloride [cytosol] + H+ [extracellular space] | several | - | - | -
COAt | Coenzyme A [extracellular space] <-> Coenzyme A [cytosol] | several | - | - | -
Dodecanoate transport via proton symport | Dodecanoate (n-C12:0) [periplasm] + H+ [periplasm] -> Dodecanoate (n-C12:0) [cytosol] + H+ [cytosol] | several | - | - | -
Dextrin transport in via proton symport | H+ [extracellular space] + Dextrin [extracellular space] -> H+ [cytosol] + Dextrin [cytosol] | several | - | - | -
Dipeptide transport via ABC system  cgly | ATP [cytosol] + H2O [cytosol] + Cys-Gly [extracellular space] -> ADP [cytosol] + Cys-Gly [cytosol] + H+ [cytosol] + Phosphate [cytosol] | several | - | - | -
Iron (II) transport via ABC system | ATP [cytosol] + H2O [cytosol] + Fe2+ [extracellular space] -> ADP [cytosol] + Fe2+ [cytosol] + H+ [cytosol] + Phosphate [cytosol] | several | - | WP_084232417.1 | -
Folate transport via proton simport | H+ [extracellular space] + Folate [extracellular space] <-> H+ [cytosol] + Folate [cytosol] | several | - | - | -
Formate transport in via proton symport | Formate [extracellular space] + H+ [extracellular space] -> Formate [cytosol] + H+ [cytosol] | several | - | WP_084232253.1 | -
D-fructose transport via PEP:Pyr PTS | Phosphoenolpyruvate [cytosol] + D-Fructose [extracellular space] -> D-Fructose 1-phosphate [cytosol] + Pyruvate [cytosol] | several | - | - | -
Galactitol transport via PEP:Pyr PTS | Phosphoenolpyruvate [cytosol] + Galactitol [extracellular space] -> Galactitol 1-phosphate [cytosol] + Pyruvate [cytosol] | several | - | - | -
D-glucose transport via PEP:Pyr PTS | Phosphoenolpyruvate [cytosol] + D-Glucose [extracellular space] -> D-Glucose 6-phosphate [cytosol] + Pyruvate [cytosol] | several | - | WP_084232141.1 and WP_084232142.1 and WP_084232183.1 | -
L-glutamine transport via ABC system | ATP [cytosol] + H2O [cytosol] + L-Glutamine [extracellular space] -> ADP [cytosol] + L-Glutamine [cytosol] + H+ [cytosol] + Phosphate [cytosol] | several | 3.6.3.21 | - | -
Glycerol transport via uniport (facilitated diffusion) | Glycerol [extracellular space] -> Glycerol [cytosol] | several | - | WP_084232220.1 | -
Hexadecanoate transport via proton symport | H+ [periplasm] + Hexadecanoate (n-C16:0) [periplasm] -> H+ [cytosol] + Hexadecanoate (n-C16:0) [cytosol] | several | - | - | -
L-histidine transport via ABC system | ATP [cytosol] + H2O [cytosol] + L-Histidine [extracellular space] -> ADP [cytosol] + H+ [cytosol] + L-Histidine [cytosol] + Phosphate [cytosol] | several | 3.6.3.21 | - | -
L-isoleucine transport via ABC system | ATP [cytosol] + H2O [cytosol] + L-Isoleucine [extracellular space] -> ADP [cytosol] + H+ [cytosol] + L-Isoleucine [cytosol] + Phosphate [cytosol] | several | - | - | -
L leucine reversible transport via proton symport | H+ [extracellular space] + L-Leucine [extracellular space] <-> H+ [cytosol] + L-Leucine [cytosol] | several | - | - | -
Malate HNa lactate antiporter | L-Lactate [cytosol] + Sodium [cytosol] + 2 H+ [extracellular space] + L-Malate [extracellular space] -> 2 H+ [cytosol] + L-Malate [cytosol] + L-Lactate [extracellular space] + Sodium [extracellular space] | several | - | - | -
Namalate symporter | L-Malate [extracellular space] + Sodium [extracellular space] -> L-Malate [cytosol] + Sodium [cytosol] | several | - | - | -
MALTHPabc | ATP [cytosol] + H2O [cytosol] + Maltoheptaose [extracellular space] -> ADP [cytosol] + H+ [cytosol] + Maltoheptaose [cytosol] + Phosphate [cytosol] | several | - | - | -
MAN1P transport inout via proton symport | H+ [extracellular space] + D-Mannose 1-phosphate [extracellular space] <-> H+ [cytosol] + D-Mannose 1-phosphate [cytosol] | several | - | - | -
D-mannose transport via PEP:Pyr PTS | Phosphoenolpyruvate [cytosol] + D-Mannose [extracellular space] -> D-Mannose 6-phosphate [cytosol] + Pyruvate [cytosol] | several | - | WP_084232556.1 or (WP_084232141.1 and WP_084232142.1 and WP_084232556.1) | -
L methionine R oxide transport via ABC system | ATP [cytosol] + H2O [cytosol] + L methionine R oxide [extracellular space] -> ADP [cytosol] + H+ [cytosol] + Phosphate [cytosol] + L methionine R oxide [cytosol] | several | - | - | -
Magnesium transport in/out via permease (no H+) | Magnesium [extracellular space] -> Magnesium [cytosol] | several | - | WP_084231863.1 or WP_084231864.1 | -
Manganese transport via ABC system | ATP [cytosol] + H2O [cytosol] + Mn2+ [extracellular space] -> ADP [cytosol] + H+ [cytosol] + Mn2+ [cytosol] + Phosphate [cytosol] | several | 3.6.3.35 | - | -
Mannitol transport via PEP:Pyr PTS | Phosphoenolpyruvate [cytosol] + D-Mannitol [extracellular space] -> D-Mannitol 1-phosphate [cytosol] + Pyruvate [cytosol] | several | - | WP_084231957.1 and WP_084232141.1 and WP_084232142.1 | -
Methanesulfonate transport via ABC system | ATP [cytosol] + H2O [cytosol] + Methanesulfonate [extracellular space] -> ADP [cytosol] + H+ [cytosol] + Methanesulfonate [cytosol] + Phosphate [cytosol] | several | - | - | -
Octadecanoate transport via proton symport | H+ [periplasm] + Octadecanoate (n-C18:0) [periplasm] -> H+ [cytosol] + Octadecanoate (n-C18:0) [cytosol] | several | - | - | -
Octadecenoate transport via proton symport | H+ [periplasm] + Octadecenoate (n-C18:1) [periplasm] -> H+ [cytosol] + Octadecenoate (n-C18:1) [cytosol] | several | - | - | -
L phenylalanine reversible transport via proton symport | H+ [extracellular space] + L-Phenylalanine [extracellular space] <-> H+ [cytosol] + L-Phenylalanine [cytosol] | several | - | - | -
Riboflavin transport in via proton symport | H+ [extracellular space] + Riboflavin [extracellular space] -> H+ [cytosol] + Riboflavin [cytosol] | several | - | - | -
Nicotinamide riboside transport into periplasm | N Ribosylnicotinamide C11H15N2O5 [extracellular space] -> N Ribosylnicotinamide C11H15N2O5 [periplasm] | several | - | - | -
Nicotinamide riboside transport | N Ribosylnicotinamide C11H15N2O5 [periplasm] -> N Ribosylnicotinamide C11H15N2O5 [cytosol] | several | - | - | -
Sulfur diffusion | Sulfur [extracellular space] <-> Sulfur [cytosol] | several | - | none (spontaneous) | -
Sucrose transport via PEP:Pyr PTS | Phosphoenolpyruvate [cytosol] + Sucrose [extracellular space] -> Pyruvate [cytosol] + Sucrose 6-phosphate [cytosol] | several | - | WP_084232141.1 and WP_084232142.1 and WP_084232728.1 | -
Thiamine transport via ABC system | ATP [cytosol] + H2O [cytosol] + Thiamin [extracellular space] -> ADP [cytosol] + H+ [cytosol] + Phosphate [cytosol] + Thiamin [cytosol] | several | - | - | -
Thymine transport inout via proton symport | H+ [extracellular space] + Thymine [extracellular space] <-> H+ [cytosol] + Thymine [cytosol] | several | - | - | -
Trehalose transport via PEP:Pyr PTS | Phosphoenolpyruvate [cytosol] + Trehalose [extracellular space] -> Pyruvate [cytosol] + Alpha,alpha'-Trehalose 6-phosphate [cytosol] | several | 2.7.1.69 | - | -
L tryptophan reversible transport via proton symport | H+ [extracellular space] + L-Tryptophan [extracellular space] <-> H+ [cytosol] + L-Tryptophan [cytosol] | several | - | - | -
Tetradecanoate transport via proton symport | H+ [periplasm] + Tetradecanoate (n-C14:0) [periplasm] -> H+ [cytosol] + Tetradecanoate (n-C14:0) [cytosol] | several | - | - | -
L-valine transport via ABC system | ATP [cytosol] + H2O [cytosol] + L-Valine [extracellular space] -> ADP [cytosol] + H+ [cytosol] + Phosphate [cytosol] + L-Valine [cytosol] | several | - | - | -
Zinc transport via ABC system | ATP [cytosol] + H2O [cytosol] + Zinc [extracellular space] -> ADP [cytosol] + H+ [cytosol] + Phosphate [cytosol] + Zinc [cytosol] | several | 3.6.3.5 | - | -
Cobalt transport via ABC system | ATP [cytosol] + H2O [cytosol] + Co2+ [extracellular space] -> ADP [cytosol] + Co2+ [cytosol] + H+ [cytosol] + Phosphate [cytosol] | several | - | WP_084231857.1 and WP_084231858.1 and WP_084232211.1 | -
Cobalt (Co+2) transport via diffusion (extracellular to cytoplasm) | Co2+ [cytosol] <-> Co2+ [extracellular space] | several | - | - | -
Copper transport via ABC system | ATP [cytosol] + H2O [cytosol] + Cu2+ [extracellular space] -> ADP [cytosol] + Cu2+ [cytosol] + H+ [cytosol] + Phosphate [cytosol] | several | 3.6.3.4 | - | -
Copper export via ATPase | ATP [cytosol] + Cu2+ [cytosol] + H2O [cytosol] -> ADP [cytosol] + H+ [cytosol] + Phosphate [cytosol] + Cu2+ [extracellular space] | several | 3.6.3.4 | WP_084232104.1 | -
D-ribose transport via ABC system | ATP [cytosol] + H2O [cytosol] + D-Ribose [extracellular space] -> ADP [cytosol] + H+ [cytosol] + Phosphate [cytosol] + D-Ribose [cytosol] | several | 3.6.3.17 | (WP_084232348.1 and WP_084232522.1 and WP_084232526.1 and WP_084232528.1) or (WP_084232520.1 and WP_084232522.1 and WP_084232526.1 and WP_084232528.1) | -
D ribose transport out via ABC system | ATP [cytosol] + H2O [cytosol] + D-Ribose [cytosol] -> ADP [cytosol] + H+ [cytosol] + Phosphate [cytosol] + D-Ribose [extracellular space] | several | - | WP_084232348.1 and WP_084232522.1 and WP_084232526.1 and WP_084232528.1 | -